Carbohydrate-active enzymes of one genome, by CAZy family (locus or protein name [GenBank protein]).
Glycoside Hydrolases (GH) in 13 proteins; GlycosylTransferases (GT) in 1 proteins; Carbohydrate Esterases (CE) in 1 proteins

GH1 (7): CQZ70_00060 [ATI73658.1]; CQZ70_00065 [ATI73659.1]; CQZ70_00180 [ATI73681.1]; CQZ70_00050 [ATI73656.1]; CQZ70_01605 [ATI73944.1]; CQZ70_02315 [ATI74070.1]; CQZ70_02330 [ATI74073.1]
GH13 (1): CQZ70_02750 [ATI74151.1]
GH18 (1): CQZ70_01825 [ATI73986.1]
GH31 (1): CQZ70_01675 [ATI73957.1]
GH32 (2): CQZ70_02935 [ATI74176.1]; CQZ70_02875 [ATI74165.1]
GH53 (1): CQZ70_03050 [ATI74197.1]
GTnc (1): CQZ70_03170 [ATI74221.1]
CE4 (1): CQZ70_03120 [ATI74211.1]

Name of this entry: Mesoplasma florum PPA1.